Acetyl-CoA biosynthesis in Corynebacterium pseudogenitalium ATCC 33035

Class: Metabolic intermediate biosynthesis. Proteins placed by automatic annotation (unreviewed entries).

Sub-pathway: acetyl-CoA from acetate
Step 1 of 2: acetate kinase (EC 2.7.2.1). Genes: ackA (HMPREF0305_11708, E2S5A6)
  acetate + ATP = acetyl phosphate + ADP [RHEA:11352]
